# RNA processing > RNA surveillance > exosome complex > associated co-factor activities > exoribonuclease (RRP6L)

Organism: Tripterygium wilfordii
Source: MapMan bin assignment (PLAZA 5.0)

Genes assigned to this bin (2):
- TWI36G0154
- TWI60G0427

Identifier: 16.4.1.2.1
Parent bin: RNA processing > RNA surveillance > exosome complex > associated co-factor activities
